Protoheme biosynthesis in Thiohalobacter thiocyanaticus

Class: Porphyrin-containing compound metabolism. Proteins placed by automatic annotation (unreviewed entries).

Sub-pathway: protoheme from protoporphyrin-IX
Step 1 of 1: protoporphyrin ferrochelatase (EC 4.98.1.1); coproporphyrin ferrochelatase (EC 4.99.1.9). Genes: hemH (FOKN1_2589, A0A1Z4VTJ0)
  heme b + 2 H(+) = protoporphyrin IX + Fe(2+) [RHEA:22584]
  Fe-coproporphyrin III + 2 H(+) = coproporphyrin III + Fe(2+) [RHEA:49572]

Not placed at a step:
Other members. Genes: FOKN1_0328 (A0A1Z4VMR7)
